EMBL GEMs Novosphingobium naphthalenivorans NBRC 102051: Transport, Outer Membrane
Organism: Novosphingobium naphthalenivorans NBRC 102051
31 reactions and 17 genes.
The model file names no subsystems; reactions are grouped by the subsystem or pathway that their identifiers have in BiGG, VMH, KEGG or MetaCyc, so a group may be only a fragment of its pathway.

1. 3,4DHBZt2 (3_4DHBZt2)
   3,4-Dihydroxybenzoate [extracellular space] <-> 3,4-Dihydroxybenzoate [periplasm]

2. 3-methylbutanoic acid transport via diffusion (extracellular to periplasm) (3MBtex)
   3-Methylbutanoic acid [extracellular space] <-> 3-Methylbutanoic acid [periplasm]
   Genes: WP_067732260.1

3. 4-hydroxybenzaldehyde transport via diffusion (extracellular to periplasm) (4HBALDtex)
   4-Hydroxybenzaldehyde [extracellular space] <-> 4-Hydroxybenzaldehyde [periplasm]
   Genes: WP_067732260.1

4. 4-Hydroxybenzoate transport (extracellular) (4HBZtex)
   4-Hydroxybenzoate [extracellular space] <-> 4-Hydroxybenzoate [periplasm]
   Genes: WP_067732260.1

5. Arsenate transporter (extracellular to periplasm) (ASO4tex)
   Arsenate [extracellular space] <-> Arsenate [periplasm]
   Genes: WP_067732260.1

6. Butanol transport via diffusion (extracellular to periplasm) (BTOHtex)
   Butanol [extracellular space] <-> Butanol [periplasm]
   Genes: WP_067732260.1

7. Benzoate transport via diffusion (extracellular to periplasm) (BZtex)
   Benzoate [extracellular space] <-> Benzoate [periplasm]
   Genes: WP_067732260.1

8. Deoxyadenosine transport via diffusion (extracellular to periplasm) (DADNtex)
   Deoxyadenosine [extracellular space] <-> Deoxyadenosine [periplasm]

9. Deoxycytidine transport via diffusion (extracellular to periplasm) (DCYTtex)
   Deoxycytidine [extracellular space] <-> Deoxycytidine [periplasm]

10. Fatty acid (dodecanoate) transport via facilitated irreversible diffusion (extracellular to periplasm) (DDCAtexi)
   Dodecanoate (n-C12:0) [extracellular space] -> Dodecanoate (n-C12:0) [periplasm]
   Genes: WP_067735633.1 or WP_067737144.1

11. Fe-enterobactin transport via ton system (extracellular) (FEENTERtonex)
   Fe-enterobactin [extracellular space] + H+ [periplasm] -> H+ [cytosol] + Fe-enterobactin [periplasm]
   Genes: (WP_067734082.1 and WP_067737276.1 and WP_084384858.1) or (WP_067734082.1 and WP_067737276.1 and WP_084384750.1 and WP_084384858.1) or (WP_067734082.1 and WP_084384750.1 and WP_084384858.1 and WP_084384968.1)

12. Guanine transport via diffusion (extracellular to periplasm) (GUAtex)
   Guanine [extracellular space] <-> Guanine [periplasm]
   Genes: WP_067732260.1

13. Hexadecanoate transport via facilitated irreversible diffusion (extracellular to periplasm) (HDCAtexi)
   Hexadecanoate (n-C16:0) [extracellular space] -> Hexadecanoate (n-C16:0) [periplasm]
   Genes: WP_067735633.1 or WP_067737144.1

14. Hexadecenoate transport via facilitated irreversible diffusion (extracellular to periplasm) (HDCEAtexi)
   Hexadecenoate (n-C16:1) [extracellular space] -> Hexadecenoate (n-C16:1) [periplasm]
   Genes: WP_067735633.1 or WP_067737144.1

15. 4-hydroxyphenylacetate transport via diffusion (extracellular to periplasm) (HPAtex)
   4-Hydroxyphenylacetate [extracellular space] <-> 4-Hydroxyphenylacetate [periplasm]
   Genes: WP_067737799.1

16. Isobutyrate transport via diffusion (extracellular to periplasm) (IBTtex)
   Isobutyrate [extracellular space] <-> Isobutyrate [periplasm]
   Genes: WP_067732260.1

17. Inosine transport via diffusion (extracellular to periplasm) (INStex)
   Inosine [extracellular space] <-> Inosine [periplasm]

18. Octadecanoate transport via facilitated irreversible diffusion (extracellular to periplasm) (OCDCAtexi)
   Octadecanoate (n-C18:0) [extracellular space] -> Octadecanoate (n-C18:0) [periplasm]
   Genes: WP_067735633.1 or WP_067737144.1

19. Octadecenoate (n-C18:1) transport via facilitated irreversible diffusion (extracellular to periplasm) (OCDCEAtexi)
   Octadecenoate (n-C18:1) [extracellular space] -> Octadecenoate (n-C18:1) [periplasm]
   Genes: WP_067735633.1 or WP_067737144.1

20. Oxalate:Formate antiporter (extracellular to periplasm) (OXFOtex)
   Oxalate [extracellular space] <-> Oxalate [periplasm]
   Genes: WP_067732260.1

21. P Xylt1 (P_Xylt1)
   P-methyltoluene [extracellular space] <-> P-methyltoluene [periplasm]

22. Salmochelin S4 Fe III transport via ton system extracellular (SALCHS4FEtonex)
   H+ [periplasm] + Salmochelin-S4-Fe-III [extracellular space] -> H+ [cytosol] + Salmochelin-S4-Fe-III [periplasm]
   Genes: (WP_067733860.1 and WP_067734082.1 and WP_067737276.1 and WP_084384858.1) or (WP_067733860.1 and WP_067734082.1 and WP_084384858.1 and WP_084384968.1) or (WP_067734082.1 and WP_067734326.1 and WP_084384858.1 and WP_084384968.1) or (WP_067734082.1 and WP_067736074.1 and WP_084384858.1 and WP_084384968.1) or (WP_067734082.1 and WP_067736113.1 and WP_084384858.1 and WP_084384968.1) or (WP_067734082.1 and WP_084384750.1 and WP_084384858.1 and WP_084384968.1)

23. Toluene  outer membrane porin transport (TOLtex)
   Toluene [extracellular space] <-> Toluene [periplasm]
   Genes: WP_067732260.1

24. Tetradecanoate transport via facilitated irreversible diffusion (extracellular to periplasm) (TTDCAtexi)
   Tetradecanoate (n-C14:0) [extracellular space] -> Tetradecanoate (n-C14:0) [periplasm]
   Genes: WP_067735633.1 or WP_067737144.1

25. Tetradecenoate transport via facilitated irreversible diffusion (extracellular to periplasm) (TTDCEAtexi)
   Tetradecenoate (n-C14:1) [extracellular space] -> Tetradecenoate (n-C14:1) [periplasm]
   Genes: WP_067735633.1 or WP_067737144.1

26. Vanillin transport via diffusion  extracellular to periplasm (VANLNtex)
   Vanillin [extracellular space] <-> Vanillin [periplasm]

27. Vanillate transport via diffusion  extracellular to periplasm (VANLTtex)
   Vanillate [extracellular space] <-> Vanillate [periplasm]

28. Novobiocin transport via diffusion (extracellular to periplasm) (NOVBCNtex)
   Novobiocin [extracellular space] <-> Novobiocin [periplasm]
   Genes: none (spontaneous)

29. Novobiocin transport via TolC system (NOVBCNtpp)
   H+ [periplasm] + Novobiocin [periplasm] -> H+ [cytosol] + Novobiocin [extracellular space]
   Genes: (WP_067732183.1 and WP_067733083.1 and WP_067733430.1) or (WP_067732183.1 and WP_067733428.1 and WP_067733430.1)

30. Rifampin transport via diffusion (extracellular to periplasm) (RFAMPtex)
   Rifampin [extracellular space] <-> Rifampin [periplasm]
   Genes: none (spontaneous)

31. Rifampin transport via TolC system (RFAMPtpp)
   H+ [periplasm] + Rifampin [periplasm] -> H+ [cytosol] + Rifampin [extracellular space]
   Genes: (WP_067732183.1 and WP_067733083.1 and WP_067733430.1) or (WP_067732183.1 and WP_067733428.1 and WP_067733430.1)

Genes: WP_067732260.1, WP_067735633.1, WP_067737144.1, WP_067734082.1, WP_067737276.1, WP_084384858.1, WP_084384750.1, WP_084384968.1, WP_067737799.1, WP_067732183.1, WP_067733083.1, WP_067733430.1, WP_067733428.1, WP_067733860.1, WP_067734326.1, WP_067736074.1, WP_067736113.1